A KEGG organism pathway
Organism: Desulfovibrio falkowii (Prokaryotes > Bacteria > Thermodesulfobacteriota > Desulfovibrio)
Projected from a reference pathway through KEGG orthologs, so not all of it need apply to this organism.
Only part of this genome's gene assignments is listed here.

## Reaction sequence 1 (genes listed for only part of it)
(1) L-Aspartate => 4-Phospho-L-aspartate. Reaction R00480.
(2) 4-Phospho-L-aspartate => L-Aspartate 4-semialdehyde. Reaction R02291.
(3) L-Aspartate 4-semialdehyde => (2S,4S)-4-Hydroxy-2,3,4,5-tetrahydrodipicolinate. L-Aspartate 4-semialdehyde + Pyruvate <=> (2S,4S)-4-Hydroxy-2,3,4,5-tetrahydrodipicolinate + H2O (R10147, EC 4.3.3.7). Catalysed by 4-hydroxy-tetrahydrodipicolinate synthase: ACF3NB_01770.
(4) (2S,4S)-4-Hydroxy-2,3,4,5-tetrahydrodipicolinate => 2,3,4,5-Tetrahydrodipicolinate. 2,3,4,5-Tetrahydrodipicolinate + NAD+ + H2O <=> (2S,4S)-4-Hydroxy-2,3,4,5-tetrahydrodipicolinate + NADH + H+ (R04198, EC 1.17.1.8). Catalysed by 4-hydroxy-tetrahydrodipicolinate reductase: dapB (ACF3NB_03285). Alternatively: 2,3,4,5-Tetrahydrodipicolinate + NADP+ + H2O <=> (2S,4S)-4-Hydroxy-2,3,4,5-tetrahydrodipicolinate + NADPH + H+ (R04199, EC 1.17.1.8). Catalysed by 4-hydroxy-tetrahydrodipicolinate reductase: dapB.
(5) 2,3,4,5-Tetrahydrodipicolinate <=> LL-2,6-Diaminoheptanedioate. Reaction R07613.
(6) LL-2,6-Diaminoheptanedioate <=> meso-2,6-Diaminoheptanedioate (R02735, EC 5.1.1.7). Catalysed by diaminopimelate epimerase: dapF (ACF3NB_05045).
(7) meso-2,6-Diaminoheptanedioate => L-Lysine. Reaction R00451.

## Further reactions
- L-2-Amino-6-oxoheptanedioate <=> meso-2,6-Diaminoheptanedioate. meso-2,6-Diaminoheptanedioate + NADP+ + H2O <=> L-2-Amino-6-oxoheptanedioate + Ammonia + NADPH + H+ (R02755, EC 1.4.1.16). Catalysed by diaminopimelate dehydrogenase: ACF3NB_05190.
- UDP-N-acetylmuramoyl-L-alanyl-gamma-D-glutamyl-meso-2,6-diaminopimelate => UDP-N-acetylmuramoyl-L-alanyl-D-glutamyl-6-carboxy-L-lysyl-D-alanyl-D-alanine. ATP + UDP-N-acetylmuramoyl-L-alanyl-gamma-D-glutamyl-meso-2,6-diaminopimelate + D-Alanyl-D-alanine <=> ADP + Orthophosphate + UDP-N-acetylmuramoyl-L-alanyl-D-glutamyl-6-carboxy-L-lysyl-D-alanyl-D-alanine (R04617, EC 6.3.2.10). Catalysed by UDP-N-acetylmuramoyl-tripeptide--D-alanyl-D-alanine ligase: murF (ACF3NB_05245).

The pathway described above: Lysine biosynthesis - Desulfovibrio falkowii
KEGG pathway dfk00300
Class: Metabolism > Amino acid metabolism

## Modules complete in this genome
- Lysine biosynthesis, DAP aminotransferase pathway, aspartate => lysine (M00527)
